AMP biosynthesis via de novo pathway in Halobaculum gomorrense

Class: Purine metabolism. Proteins placed by automatic annotation (unreviewed entries).

Sub-pathway: AMP from IMP
Step 1 of 2: adenylosuccinate synthase (EC 6.3.4.4). Genes: purA (SAMN05443636_1226, A0A1M5N1B0)
  IMP + L-aspartate + GTP = N(6)-(1,2-dicarboxyethyl)-AMP + GDP + phosphate + 2 H(+) [RHEA:15753]
Step 2 of 2: adenylosuccinate lyase (EC 4.3.2.2). Genes: SAMN05443636_1461 (A0A1M5P4W5)
  (2S)-2-[5-amino-1-(5-phospho-beta-D-ribosyl)imidazole-4-carboxamido]succinate = 5-amino-1-(5-phospho-beta-D-ribosyl)imidazole-4-carboxamide + fumarate [RHEA:23920]
  N(6)-(1,2-dicarboxyethyl)-AMP = fumarate + AMP [RHEA:16853]
